EMBL GEMs Ornithinibacillus scapharcae TW25: Purine and Pyrimidine Biosynthesis
Organism: Ornithinibacillus scapharcae TW25
18 reactions and 19 genes.
The model file names no subsystems; reactions are grouped by the subsystem or pathway that their identifiers have in BiGG, VMH, KEGG or MetaCyc, so a group may be only a fragment of its pathway.

reaction | equation | compartment | EC | gene rule | PMID
Aspartate carbamoyltransferase | L-Aspartate + Carbamoyl phosphate => N-Carbamoyl-L-aspartate + H+ + Phosphate | cytosol | 2.1.3.2 | WP_010096753.1 | -
Dihydroorotase | (S)-Dihydroorotate + H2O <=> N-Carbamoyl-L-aspartate + H+ | cytosol | 3.5.2.3 | WP_010094426.1 | -
CTP synthase (glutamine) | ATP + L-Glutamine + H2O + UTP => ADP + CTP + L-Glutamate + 2 H+ + Phosphate | cytosol | 6.3.4.2 | WP_010099477.1 | -
Dihydoorotic acid dehydrogenase  irreversible | (S)-Dihydroorotate + O2 => Hydrogen peroxide + Orotate | cytosol | 1.3.99.11 | WP_010096747.1 and WP_029191100.1 | -
Orotate phosphoribosyltransferase | Orotidine 5'-phosphate + Diphosphate <=> Orotate + 5-Phospho-alpha-D-ribose 1-diphosphate | cytosol | 2.4.2.10 | WP_010096742.1 | -
Glutamine phosphoribosyldiphosphate amidotransferase | L-Glutamine + H2O + 5-Phospho-alpha-D-ribose 1-diphosphate => L-Glutamate + Diphosphate + 5-Phospho-beta-D-ribosylamine | cytosol | 2.4.2.14 | WP_010097446.1 | -
Phosphoribosylglycinamide synthase | ATP + Glycine + 5-Phospho-beta-D-ribosylamine <=> ADP + N1-(5-Phospho-D-ribosyl)glycinamide + H+ + Phosphate | cytosol | 6.3.4.13 | WP_010097439.1 | -
Phosphoribosylglycinamide formyltransferase | 10-Formyltetrahydrofolate + N1-(5-Phospho-D-ribosyl)glycinamide <=> N2-Formyl-N1-(5-phospho-D-ribosyl)glycinamide + H+ + 5,6,7,8-Tetrahydrofolate | cytosol | 2.1.2.2 | WP_010097443.1 | -
Phosphoribosylaminoimidazolecarboxamide formyltransferase | 10-Formyltetrahydrofolate + 5-Amino-1-(5-Phospho-D-ribosyl)imidazole-4-carboxamide <=> 5-Formamido-1-(5-phospho-D-ribosyl)imidazole-4-carboxamide + 5,6,7,8-Tetrahydrofolate | cytosol | 2.1.2.3 | WP_010097441.1 | -
Orotidine-5'-phosphate decarboxylase | H+ + Orotidine 5'-phosphate => CO2 + UMP | cytosol | 4.1.1.23 | WP_010096743.1 | -
Phosphoribosylaminoimidazolesuccinocarboxamide synthase | 5-amino-1-(5-phospho-D-ribosyl)imidazole-4-carboxylate + L-Aspartate + ATP => (S)-2-[5-Amino-1-(5-phospho-D-ribosyl)imidazole-4-carboxamido]succinate + ADP + H+ + Phosphate | cytosol | 6.3.2.6 | WP_010097459.1 | -
Adenylosuccinate lyase | (S)-2-[5-Amino-1-(5-phospho-D-ribosyl)imidazole-4-carboxamido]succinate <=> 5-Amino-1-(5-Phospho-D-ribosyl)imidazole-4-carboxamide + Fumarate | cytosol | 4.3.2.2 | WP_010097460.1 | -
Adenylsuccinate lyase | N6-(1,2-Dicarboxyethyl)-AMP <=> AMP + Fumarate | cytosol | 4.3.2.2 | WP_010097460.1 | -
Adenylosuccinate synthase | L-Aspartate + GTP + IMP => N6-(1,2-Dicarboxyethyl)-AMP + GDP + 2 H+ + Phosphate | cytosol | 6.3.4.4 | WP_010094664.1 | -
Guanylate kinase  GMPdATP | DATP + GMP <=> DADP + GDP | cytosol | 2.7.4.8 | WP_010096733.1 | -
GMP reductase | GMP + 2 H+ + NADPH => IMP + NADP+ + Ammonium | cytosol | 1.7.1.7 | WP_010096438.1 | -
IMP dehydrogenase | H2O + IMP + NAD+ => H+ + NADH + Xanthosine 5'-phosphate | cytosol | 1.1.1.205 | WP_010094610.1 or WP_010095656.1 | -
GMP synthase | ATP + L-Glutamine + H2O + Xanthosine 5'-phosphate => AMP + L-Glutamate + GMP + 2 H+ + Diphosphate | cytosol | 6.3.5.2 | WP_010097544.1 | -

Genes: WP_010097460.1, WP_010094664.1, WP_010097441.1, WP_010096753.1, WP_010099477.1, WP_010096747.1, WP_029191100.1, WP_010094426.1, WP_010097443.1, WP_010096733.1, WP_010097446.1, WP_010096438.1, WP_010097544.1, WP_010094610.1, WP_010095656.1, WP_010096743.1, WP_010096742.1, WP_010097439.1, WP_010097459.1